A KEGG organism pathway
Organism: Sitophilus oryzae (rice weevil) (Eukaryotes > Animals > Insects > Coleoptera)
Genes are placed on KEGG's reference pathway by orthology. The organism may not use every step.

Interactions and regulation (reference wiring, genes placed by orthology)
  115883363 [CTNNB1]/115891793 [CTNNB1] is linked to 115882209 [CTNNA] (relation type not given).
  115890863 [SRC] activates 115882360 [CTTN] and 115877444 [PTK2]/115886291 [PTK2].
  115882360 [CTTN] activates 115879481 [DNM1_3]/115891351 [DNM1_3].
  mys activates Ilk.
  Ilk phosphorylates 115885587 [PXN].
  115885587 [PXN] activates 115877832 [ACTB_G1]/115878558 [ACTB_G1]/115879902 [ACTB_G1].
  Pi3K21B/115888539 [PIK3CA_B_D]/115888540 [PIK3CA_B_D] activates 115881514 [CDC42]/115882634 [CDC42].
  115881514 [CDC42]/115882634 [CDC42] activates 115885534 [WASL].
  115885534 [WASL] activates Arp2 group (Arp2, Arp3, Arpc5, Arpc4, Arpc2, 115883333 [ARPC3], 115879848 [ARPC1A_B], 115879855 [ARPC1A_B]).
  Arp2 group activates 115877832 [ACTB_G1]/115878558 [ACTB_G1]/115879902 [ACTB_G1].
  Crk activates 115886712 [DOCK1].
  115886712 [DOCK1] activates Mtl group (Mtl, Rac1, 115879626 [RAC1], 115886692 [RAC1]).
  Ced-12/115882173 [ELMO2] activates 115886712 [DOCK1].
  Rho1/115876874 [RHOA] activates 115877832 [ACTB_G1]/115878558 [ACTB_G1]/115879902 [ACTB_G1].
  115877110 [VCL] activates 115877832 [ACTB_G1]/115878558 [ACTB_G1]/115879902 [ACTB_G1].

Genes
  115883363: armadillo segment polarity protein [K02105]
  115891793: armadillo segment polarity protein-like [K02105]
  115882209: catenin alpha [K05691]
  Pi3K21B (115876841): phosphatidylinositol 3-kinase regulatory subunit alpha isoform X1 [K02649]
  115888539: phosphatidylinositol 4,5-bisphosphate 3-kinase catalytic subunit delta isoform-like isoform X1 [K00922; EC 2.7.1.153]
  115888540: phosphatidylinositol 4,5-bisphosphate 3-kinase catalytic subunit delta isoform-like [K00922; EC 2.7.1.153]
  Crk (115876850): adapter molecule Crk [K04438]
  115886712: dedicator of cytokinesis protein 2 isoform X1 [K13708]
  115881514: cdc42 homolog [K04393]
  115882634: cdc42 homolog [K04393]
  115879626: ras-like GTP-binding protein RhoL isoform X1 [K04392]
  Mtl (115883657): ras-related C3 botulinum toxin substrate 1 [K04392]
  115886692: ras-like GTP-binding protein RhoL [K04392]
  Rac1 (115889945): ras-related protein Rac1 [K04392]
  115885534: neural Wiskott-Aldrich syndrome protein-like [K23612]
  Arp2 (115890061): actin-related protein 2 isoform X1 [K17260]
  Arp3 (115890224): actin-related protein 3 [K18584]
  115879848: actin-related protein 2/3 complex subunit 1A-B-like [K05757]
  115879855: LOW QUALITY PROTEIN: actin-related protein 2/3 complex subunit 1A-B-like [K05757]
  Arpc2 (115887576): probable actin-related protein 2/3 complex subunit 2 [K05758]
  115883333: actin-related protein 2/3 complex subunit 3-like [K05756]
  Arpc4 (115874993): actin-related protein 2/3 complex subunit 4 [K05755]
  Arpc5 (115880668): actin-related protein 2/3 complex subunit 5-C [K05754]
  115877832: actin, muscle [K05692]
  115878558: actin-5C [K05692]
  115879902: actin, muscle-like [K05692]
  115881691: septin-1 [K16942]
  Cbl (115891426): E3 ubiquitin-protein ligase CBL-B isoform X1 [K04707; EC 2.3.2.27]
  115882340: SHC-transforming protein 1 isoform X1 [K06279]
  115879481: dynamin isoform X1 [K01528; EC 3.6.5.5]
  115891351: dynamin-like isoform X1 [K01528; EC 3.6.5.5]
  Chc (115876027): clathrin heavy chain [K04646]
  115876571: caveolin-1-like [K12959]
  115882360: src substrate cortactin [K06106]
  115890863: tyrosine-protein kinase Src64B-like [K05704; EC 2.7.10.2]
  115877444: LOW QUALITY PROTEIN: focal adhesion kinase 1-like [K05725; EC 2.7.10.2]
  115886291: LOW QUALITY PROTEIN: focal adhesion kinase 1-like [K05725; EC 2.7.10.2]
  115885587: leupaxin isoform X1 [K05760]
  mys (115881443): integrin beta-PS isoform X1 [K05719]
  Ilk (115886595): integrin-linked protein kinase [K06272; EC 2.7.11.1]
  PolZ2 (115875178): mitotic spindle assembly checkpoint protein MAD2B [K13728]
  Ced-12 (115891740): engulfment and cell motility protein 1 [K12366]
  115882173: engulfment and cell motility protein 1-like isoform X1 [K18985]
  115876874: rho-related GTP-binding protein RhoA-C-like [K04513]
  Rho1 (115890657): ras-like GTP-binding protein Rho1 [K04513]
  115877110: vinculin isoform X1 [K05700]

This pathway is Bacterial invasion of epithelial cells - Sitophilus oryzae (rice weevil).
KEGG pathway soy05100
Class: Human Diseases > Infectious disease: bacterial
